Protein lipoylation via endogenous pathway in Edaphosphingomonas fennica

Class: Protein modification. Proteins placed by automatic annotation (unreviewed entries).

Sub-pathway: protein N(6)-(lipoyl)lysine from octanoyl-[acyl-carrier-protein]
Step 1 of 2: lipoyl(octanoyl) transferase (EC 2.3.1.181). Genes: lipB (CV103_16165, A0A2T4HPZ8)
  octanoyl-[ACP] + L-lysyl-[protein] = N(6)-octanoyl-L-lysyl-[protein] + holo-[ACP] + H(+) [RHEA:17665]
Step 2 of 2: lipoyl synthase (EC 2.8.1.8). Genes: lipA (CV103_21720, A0A2T4HJ52)
  [[Fe-S] cluster scaffold protein carrying a second [4Fe-4S](2+) cluster] + N(6)-octanoyl-L-lysyl-[protein] + 2 oxidized [2Fe-2S]-[ferredoxin] + 2 S-adenosyl-L-methionine + 4 H(+) = [[Fe-S] cluster scaffold protein] + N(6)-[(R)-dihydrolipoyl]-L-lysyl-[protein] + 4 Fe(3+) + 2 hydrogen sulfide + 2 5'-deoxyadenosine + 2 L-methionine + 2 reduced [2Fe-2S]-[ferredoxin] [RHEA:16585]
